Organism: Denitrovibrio acetiphilus DSM 12809. Proteins placed by automatic annotation (unreviewed entries).

Member: acyl phosphate:glycerol-3-phosphate acyltransferase (EC 2.3.1.275). Genes: plsY (Dacet_1322, D4H7U5)
  an acyl phosphate + sn-glycerol 3-phosphate = a 1-acyl-sn-glycero-3-phosphate + phosphate [RHEA:34075]
Member: phosphate acyltransferase (EC 2.3.1.274). Genes: plsX (Dacet_3008, D4H754)
  a fatty acyl-[ACP] + phosphate = an acyl phosphate + holo-[ACP] [RHEA:42292]

Pathway: phospholipid metabolism (lipid metabolism) in Denitrovibrio acetiphilus DSM 12809.
